EMBL GEMs Aminobacter aminovorans KCTC 2477: Alanine and Aspartate Metabolism
Organism: Aminobacter aminovorans KCTC 2477
7 reactions and 16 genes.
The model file names no subsystems; reactions are grouped by the subsystem or pathway that their identifiers have in BiGG, VMH, KEGG or MetaCyc, so a group may be only a fragment of its pathway.

- L-Alanine <=> D-Alanine in the cytosol. Alanine racemase (EC 5.1.1.1), encoded by WP_067955456.1.
- D-Alanine + FAD + H2O => FADH2 + Ammonium + Pyruvate in the cytosol. D-Amino acid dehydrogenase (EC 1.4.99.1), encoded by WP_067955457.1.
- 2-Oxoglutarate + L-Alanine <=> L-Glutamate + Pyruvate in the cytosol. L-alanine transaminase (EC 2.6.1.2), encoded by WP_067958431.1 or WP_067961704.1 or WP_067966070.1.
- 2-Oxoglutarate + L-Aspartate <=> L-Glutamate + Oxaloacetate in the cytosol. Aspartate transaminase (EC 2.6.1.1), encoded by WP_067958431.1 or WP_067959717.1 or WP_067961567.1 or WP_067965387.1 or WP_067966070.1 or WP_067966362.1 or WP_067967460.1 or WP_067967554.1 or WP_067968033.1.
- L-Asparagine + H2O => L-Aspartate + Ammonium in the cytosol. L-asparaginase (EC 3.5.1.38), encoded by WP_067954815.1.
- L-Aspartate + ATP + L-Glutamine + H2O => AMP + L-Asparagine + L-Glutamate + H+ + Diphosphate in the cytosol. Asparagine synthase (glutamine-hydrolysing) (EC 6.3.5.4), encoded by WP_067960155.1 or WP_083948297.1.
- L-Aspartate + H2O + O2 => Hydrogen peroxide + Ammonium + Oxaloacetate in the cytosol. L-aspartate oxidase (EC 1.4.3.2), encoded by WP_067962809.1.

Genes: WP_067955456.1, WP_067958431.1, WP_067961704.1, WP_067966070.1, WP_067954815.1, WP_067960155.1, WP_083948297.1, WP_067962809.1, WP_067959717.1, WP_067961567.1, WP_067965387.1, WP_067966362.1, WP_067967460.1, WP_067967554.1, WP_067968033.1, WP_067955457.1